EMBL GEMs Gordonia sihwensis NBRC 108236: Fatty Acid Degradation
Organism: Gordonia sihwensis NBRC 108236
3 reactions and 7 genes.
The model file names no subsystems; reactions are grouped by the subsystem or pathway that their identifiers have in BiGG, VMH, KEGG or MetaCyc, so a group may be only a fragment of its pathway.

- Crotonoyl-CoA + H+ + NADH → Butanoyl-CoA + NAD+ in the cytosol. Acyl-CoA dehydrogenase (butanoyl-CoA) (EC 1.3.99.2), encoded by WP_006894662.1 or WP_006894981.1 or WP_006896460.1 or WP_006897546.1.
- H+ + Trans-Hex-2-enoyl-CoA + NADH → Hexanoyl-CoA (n-C6:0CoA) + NAD+ in the cytosol. Acyl-CoA dehydrogenase (hexanoyl-CoA) (EC 1.3.1.44), encoded by WP_006896460.1.
- ATP + CoA + Tetradecanoate (n-C14:0) → AMP + Diphosphate + Tetradecanoyl-CoA (n-C14:0CoA) in the cytosol. Fatty acid  CoA ligase  tetradecanoate, encoded by WP_006894670.1 or WP_006895247.1 or WP_006898262.1.

Genes: WP_006894662.1, WP_006894981.1, WP_006896460.1, WP_006897546.1, WP_006894670.1, WP_006895247.1, WP_006898262.1